RNA processing > messenger ribonucleoparticle (mRNP) export > TREX/THO mRNP trafficking complex > THO subcomplex > component THOC5
Brachypodium distachyon, MapMan bin assignment (PLAZA 5.0)

Identifier: 16.10.1.1.4
Parent bin: RNA processing > messenger ribonucleoparticle (mRNP) export > TREX/THO mRNP trafficking complex > THO subcomplex

Genes assigned to this bin (1):
- LOC100832556 (THO complex subunit 5B)
